Clusters of the STRING functional association network
Organism: Capsella rubella

RING-H2 finger protein ATL67-70, and Zinc finger, RING-type: R0EUT1_9BRAS, R0EW68_9BRAS, R0FA44_9BRAS, R0FFK2_9BRAS, R0FJA5_9BRAS, R0FSM8_9BRAS, R0FYH9_9BRAS, R0G631_9BRAS, R0GBY3_9BRAS, R0GCX8_9BRAS, R0GIC0_9BRAS, R0GJI7_9BRAS, R0GM05_9BRAS, R0GMW7_9BRAS, R0GPB5_9BRAS, R0GPC5_9BRAS, R0GQT8_9BRAS, R0H090_9BRAS, R0H0X4_9BRAS, R0H0Y3_9BRAS, R0HE14_9BRAS, R0HG41_9BRAS, R0HHR9_9BRAS, R0HNZ0_9BRAS, R0HP55_9BRAS, R0HYT3_9BRAS, R0HZS2_9BRAS, R0I5W2_9BRAS, R0I616_9BRAS, R0I8F4_9BRAS, R0IKX9_9BRAS
Mostly uncharacterized, incl. RING-H2 finger protein ATL67-70, and Zinc-ribbon: R0EUT1_9BRAS, R0EW68_9BRAS, R0FA44_9BRAS, R0FFK2_9BRAS, R0FSM8_9BRAS, R0FYH9_9BRAS, R0G631_9BRAS, R0GBY3_9BRAS, R0GCX8_9BRAS, R0GIC0_9BRAS, R0GJI7_9BRAS, R0GMW7_9BRAS, R0GPB5_9BRAS, R0GQT8_9BRAS, R0H090_9BRAS, R0H0X4_9BRAS, R0HE14_9BRAS, R0HHR9_9BRAS, R0HNZ0_9BRAS, R0HP55_9BRAS, R0HYT3_9BRAS, R0HZS2_9BRAS, R0I5W2_9BRAS, R0I616_9BRAS, R0I8F4_9BRAS, R0IKX9_9BRAS
Mixed, incl. RING-H2 finger protein ATL67-70, and E3 ubiquitin-protein ligase RING1-like: R0EW68_9BRAS, R0FA44_9BRAS, R0FFK2_9BRAS, R0FSM8_9BRAS, R0FYH9_9BRAS, R0G631_9BRAS, R0GCX8_9BRAS, R0GIC0_9BRAS, R0GJI7_9BRAS, R0GPB5_9BRAS, R0GQT8_9BRAS, R0H0X4_9BRAS, R0HE14_9BRAS, R0HHR9_9BRAS, R0HNZ0_9BRAS, R0HYT3_9BRAS, R0I616_9BRAS, R0I8F4_9BRAS
Mixed, incl. RING-H2 finger protein ATL1/ATL16-like, and Zinc-ribbon: R0FSM8_9BRAS, R0G631_9BRAS, R0GIC0_9BRAS, R0GJI7_9BRAS, R0H0X4_9BRAS, R0I616_9BRAS
RING-H2 finger protein ATL67-70, and Zinc finger, RING-type: R0FA44_9BRAS, R0FFK2_9BRAS, R0FYH9_9BRAS, R0GQT8_9BRAS, R0HHR9_9BRAS, R0HNZ0_9BRAS, R0I8F4_9BRAS
Mixed, incl. Zinc-ribbon, and E3 ubiquitin-protein ligase MBR1/2-like: R0EUT1_9BRAS, R0GBY3_9BRAS, R0GMW7_9BRAS, R0H090_9BRAS, R0HP55_9BRAS, R0HZS2_9BRAS, R0I5W2_9BRAS, R0IKX9_9BRAS
Mixed, incl. E3 ubiquitin-protein ligase MBR1/2-like, and RuvA domain 2-like: R0FFB4_9BRAS, R0G4J0_9BRAS, R0G7Y4_9BRAS, R0GPQ9_9BRAS, R0H933_9BRAS, R0HNP9_9BRAS
Mixed, incl. Probable E3 ubiquitin-protein ligase XERICO-like, and E3 ubiquitin-protein ligase RING1-like: R0F0U2_9BRAS, R0F7K7_9BRAS, R0F836_9BRAS, R0F8E4_9BRAS, R0FJU7_9BRAS, R0G0F9_9BRAS, R0GG18_9BRAS, R0GK44_9BRAS, R0GVX9_9BRAS, R0HH23_9BRAS
Mixed, incl. Ovarian tumor domain proteases, and Zinc finger, RING-CH-type: R0F836_9BRAS, R0G0F9_9BRAS, R0GG18_9BRAS, R0GVX9_9BRAS, R0HH23_9BRAS
Mixed, incl. Ubiquitin-2 like Rad60 SUMO-like, and Regulation of protein polyubiquitination: R0FAE7_9BRAS, R0FPF9_9BRAS, R0FRV1_9BRAS, R0FRZ0_9BRAS, R0FS86_9BRAS, R0FZW8_9BRAS, R0G1F8_9BRAS, R0G5D9_9BRAS, R0GGB9_9BRAS, R0GGE9_9BRAS, R0GH48_9BRAS, R0GK11_9BRAS, R0GLS1_9BRAS, R0GML6_9BRAS, R0GTX5_9BRAS, R0GYK7_9BRAS, R0H1S0_9BRAS, R0H816_9BRAS, R0HDC9_9BRAS, R0I0X1_9BRAS, R0I272_9BRAS, R0I5T9_9BRAS, R0I663_9BRAS
Mixed, incl. Ubiquitin-2 like Rad60 SUMO-like, and Regulation of protein polyubiquitination: R0FAE7_9BRAS, R0FRZ0_9BRAS, R0FS86_9BRAS, R0FZW8_9BRAS, R0GGB9_9BRAS, R0GK11_9BRAS, R0GML6_9BRAS, R0GYK7_9BRAS, R0I0X1_9BRAS, R0I5T9_9BRAS, R0I663_9BRAS
Regulation of protein polyubiquitination, and Ubiquitin-2 like Rad60 SUMO-like: R0FS86_9BRAS, R0GGB9_9BRAS, R0GK11_9BRAS, R0GYK7_9BRAS, R0I0X1_9BRAS, R0I5T9_9BRAS
Mixed, incl. Ufd1-like, Nn domain, and Ubiquitin-2 like Rad60 SUMO-like: R0FPF9_9BRAS, R0FRV1_9BRAS, R0G1F8_9BRAS, R0G5D9_9BRAS, R0GGE9_9BRAS, R0GH48_9BRAS, R0GLS1_9BRAS, R0I272_9BRAS
Chaperonin-mediated protein folding: R0ETL1_9BRAS, R0EYQ5_9BRAS, R0FDV7_9BRAS, R0FEH8_9BRAS, R0FEQ4_9BRAS, R0G4F1_9BRAS, R0G6J7_9BRAS, R0G726_9BRAS, R0G9H5_9BRAS, R0GH46_9BRAS, R0GRF0_9BRAS, R0GRT2_9BRAS, R0GSE9_9BRAS, R0HDB4_9BRAS, R0HR59_9BRAS, R0I186_9BRAS, R0I1Q0_9BRAS, R0I318_9BRAS, R0I4E0_9BRAS, R0IJG8_9BRAS, R0INH2_9BRAS, R0IS04_9BRAS
Seven-in-absentia protein, TRAF-like domain, and Kelch: R0F3Y3_9BRAS, R0F6K1_9BRAS, R0F6L4_9BRAS, R0F7F6_9BRAS, R0F974_9BRAS, R0FAU6_9BRAS, R0FC99_9BRAS, R0FTM8_9BRAS, R0GE64_9BRAS, R0GFX8_9BRAS, R0GG60_9BRAS, R0GIY4_9BRAS, R0GJY6_9BRAS, R0GJZ6_9BRAS, R0GNL7_9BRAS, R0GTZ1_9BRAS, R0GVN0_9BRAS, R0GZS6_9BRAS, R0H0Q1_9BRAS, R0H0Q6_9BRAS, R0H2R1_9BRAS, R0H3N9_9BRAS, R0H4G8_9BRAS, R0H5Q9_9BRAS, R0H8K9_9BRAS, R0HC58_9BRAS, R0HGC9_9BRAS, R0HJJ8_9BRAS, R0HKJ3_9BRAS, R0HPF6_9BRAS, R0HQ87_9BRAS, R0HUZ3_9BRAS, R0HVB2_9BRAS, R0HW34_9BRAS, R0HW69_9BRAS, R0I184_9BRAS, R0I2Q6_9BRAS, R0I7V5_9BRAS, R0I9C8_9BRAS, R0I9H2_9BRAS, R0IC94_9BRAS, R0ICH1_9BRAS, R0ID98_9BRAS, R0IEK3_9BRAS, R0IFE4_9BRAS, R0IFT0_9BRAS, R0IKH8_9BRAS
Seven-in-absentia protein, TRAF-like domain, and CHY zinc finger: R0F3Y3_9BRAS, R0F6K1_9BRAS, R0F6L4_9BRAS, R0F7F6_9BRAS, R0F974_9BRAS, R0FAU6_9BRAS, R0FC99_9BRAS, R0FTM8_9BRAS, R0GE64_9BRAS, R0GFX8_9BRAS, R0GJY6_9BRAS, R0GJZ6_9BRAS, R0GTZ1_9BRAS, R0GVN0_9BRAS, R0GZS6_9BRAS, R0H0Q1_9BRAS, R0H0Q6_9BRAS, R0H2R1_9BRAS, R0H3N9_9BRAS, R0H4G8_9BRAS, R0H5Q9_9BRAS, R0H8K9_9BRAS, R0HC58_9BRAS, R0HKJ3_9BRAS, R0HPF6_9BRAS, R0HQ87_9BRAS, R0HUZ3_9BRAS, R0I184_9BRAS, R0I2Q6_9BRAS, R0I9C8_9BRAS, R0I9H2_9BRAS, R0ICH1_9BRAS, R0ID98_9BRAS, R0IEK3_9BRAS, R0IFE4_9BRAS, R0IFT0_9BRAS, R0IKH8_9BRAS
Seven-in-absentia protein, TRAF-like domain, and CHY zinc finger: R0F6K1_9BRAS, R0F6L4_9BRAS, R0FAU6_9BRAS, R0FC99_9BRAS, R0FTM8_9BRAS, R0GE64_9BRAS, R0GFX8_9BRAS, R0GJY6_9BRAS, R0GJZ6_9BRAS, R0GTZ1_9BRAS, R0GVN0_9BRAS, R0GZS6_9BRAS, R0H0Q1_9BRAS, R0H0Q6_9BRAS, R0H2R1_9BRAS, R0H3N9_9BRAS, R0H4G8_9BRAS, R0H5Q9_9BRAS, R0H8K9_9BRAS, R0HKJ3_9BRAS, R0HPF6_9BRAS, R0HUZ3_9BRAS, R0I184_9BRAS, R0I2Q6_9BRAS, R0I9C8_9BRAS, R0I9H2_9BRAS, R0ICH1_9BRAS, R0ID98_9BRAS, R0IEK3_9BRAS, R0IFT0_9BRAS, R0IKH8_9BRAS
Mixed, incl. Seven-in-absentia protein, TRAF-like domain, and CHY zinc finger: R0F6L4_9BRAS, R0FTM8_9BRAS, R0GFX8_9BRAS, R0GJY6_9BRAS, R0GTZ1_9BRAS, R0H0Q1_9BRAS, R0H0Q6_9BRAS, R0H2R1_9BRAS, R0H3N9_9BRAS, R0H5Q9_9BRAS, R0H8K9_9BRAS, R0HKJ3_9BRAS, R0HPF6_9BRAS, R0HUZ3_9BRAS, R0I184_9BRAS, R0I2Q6_9BRAS, R0I9C8_9BRAS, R0ICH1_9BRAS, R0IFT0_9BRAS, R0IKH8_9BRAS
E3 ubiquitin-protein ligase SINA-like, plant, and Regulation of autophagosome assembly: R0FTM8_9BRAS, R0GFX8_9BRAS, R0GJY6_9BRAS, R0H0Q6_9BRAS, R0H5Q9_9BRAS, R0H8K9_9BRAS, R0HKJ3_9BRAS, R0I2Q6_9BRAS, R0I9C8_9BRAS, R0ICH1_9BRAS, R0IFT0_9BRAS
Mixed, incl. Regulation of autophagosome assembly, and CHY zinc finger: R0FTM8_9BRAS, R0H5Q9_9BRAS, R0H8K9_9BRAS, R0I2Q6_9BRAS, R0IFT0_9BRAS
Chaperonin TCP-1, conserved site: R0FDV7_9BRAS, R0FEH8_9BRAS, R0FEQ4_9BRAS, R0G4F1_9BRAS, R0G9H5_9BRAS, R0GH46_9BRAS, R0GRF0_9BRAS, R0HR59_9BRAS, R0I1Q0_9BRAS, R0I4E0_9BRAS, R0IS04_9BRAS
Mixed, incl. RING-H2 finger protein ATL10/ATL75-79-like, and Ubiquitin-conjugating enzyme, active site: R0F6L4_9BRAS, R0GTZ1_9BRAS, R0H0Q1_9BRAS, R0H2R1_9BRAS, R0HPF6_9BRAS, R0HUZ3_9BRAS, R0I184_9BRAS, R0IKH8_9BRAS
Seven in absentia protein family, and Kelch: R0F6K1_9BRAS, R0FAU6_9BRAS, R0FC99_9BRAS, R0GE64_9BRAS, R0GVN0_9BRAS, R0H4G8_9BRAS, R0I9H2_9BRAS, R0IEK3_9BRAS
Chaperonin TCP-1, conserved site: R0FEH8_9BRAS, R0FEQ4_9BRAS, R0G4F1_9BRAS, R0G9H5_9BRAS, R0HR59_9BRAS, R0I4E0_9BRAS
Zinc finger, SIAH-type, and Proline-rich receptor-like protein kinase PERK1-13-like: R0F3Y3_9BRAS, R0F7F6_9BRAS, R0HC58_9BRAS, R0HQ87_9BRAS, R0IFE4_9BRAS
Seven in absentia protein family, and Kelch motif: R0GG60_9BRAS, R0GIY4_9BRAS, R0GNL7_9BRAS, R0HGC9_9BRAS, R0HJJ8_9BRAS, R0HVB2_9BRAS, R0HW34_9BRAS, R0HW69_9BRAS, R0I7V5_9BRAS, R0IC94_9BRAS
Seven in absentia protein family, and Kelch: R0GG60_9BRAS, R0GNL7_9BRAS, R0HJJ8_9BRAS, R0HW69_9BRAS, R0IC94_9BRAS
Mostly uncharacterized, incl. Positive regulation of abscisic acid-activated signaling pathway, and ER Quality Control Compartment (ERQC): R0EXF0_9BRAS, R0EY84_9BRAS, R0F3N3_9BRAS, R0FAG1_9BRAS, R0FB13_9BRAS, R0FEH5_9BRAS, R0FEV3_9BRAS, R0FHA3_9BRAS, R0FHJ5_9BRAS, R0FI34_9BRAS, R0FIB9_9BRAS, R0FUF2_9BRAS, R0G605_9BRAS, R0G766_9BRAS, R0G7Z5_9BRAS, R0G992_9BRAS, R0G9H2_9BRAS, R0GCT0_9BRAS, R0GDZ4_9BRAS, R0GFI8_9BRAS, R0GGH1_9BRAS, R0GGL5_9BRAS, R0GHZ8_9BRAS, R0GL01_9BRAS, R0GN19_9BRAS, R0GPN9_9BRAS, R0GRB8_9BRAS, R0GV97_9BRAS, R0GX91_9BRAS, R0GZM2_9BRAS, R0GZN4_9BRAS, R0H0S2_9BRAS, R0H126_9BRAS, R0H4C0_9BRAS, R0H6E7_9BRAS, R0H7C1_9BRAS, R0HEA0_9BRAS, R0HGT5_9BRAS, R0HHB2_9BRAS, R0HHW1_9BRAS, R0HJ59_9BRAS, R0HKZ7_9BRAS, R0HM54_9BRAS, R0HQ02_9BRAS, R0HQ94_9BRAS, R0HU11_9BRAS, R0HV11_9BRAS, R0HWB1_9BRAS, R0HWG5_9BRAS, R0HZ60_9BRAS, R0I1V6_9BRAS, R0I7C8_9BRAS, R0IF71_9BRAS, R0IQ87_9BRAS
Mostly uncharacterized, incl. Copine, C-terminal, and CUE domain: R0EXF0_9BRAS, R0EY84_9BRAS, R0F3N3_9BRAS, R0FAG1_9BRAS, R0FEH5_9BRAS, R0FEV3_9BRAS, R0FHJ5_9BRAS, R0FI34_9BRAS, R0FUF2_9BRAS, R0G605_9BRAS, R0G766_9BRAS, R0G7Z5_9BRAS, R0G9H2_9BRAS, R0GCT0_9BRAS, R0GFI8_9BRAS, R0GHZ8_9BRAS, R0GL01_9BRAS, R0GN19_9BRAS, R0GPN9_9BRAS, R0GRB8_9BRAS, R0GV97_9BRAS, R0GX91_9BRAS, R0GZM2_9BRAS, R0H126_9BRAS, R0H4C0_9BRAS, R0H7C1_9BRAS, R0HHB2_9BRAS, R0HKZ7_9BRAS, R0HM54_9BRAS, R0HQ94_9BRAS, R0HU11_9BRAS, R0HV11_9BRAS, R0HZ60_9BRAS, R0IF71_9BRAS
Mixed, incl. Copine, C-terminal, and BPM, C-terminal: R0FAG1_9BRAS, R0FEH5_9BRAS, R0FEV3_9BRAS, R0FHJ5_9BRAS, R0FUF2_9BRAS, R0G605_9BRAS, R0G766_9BRAS, R0GCT0_9BRAS, R0GFI8_9BRAS, R0GHZ8_9BRAS, R0GX91_9BRAS, R0GZM2_9BRAS, R0H126_9BRAS, R0HQ94_9BRAS, R0HU11_9BRAS, R0HV11_9BRAS, R0HZ60_9BRAS, R0IF71_9BRAS
Mixed, incl. BPM, C-terminal, and Ribosomal protein L16p/L10e: R0FEV3_9BRAS, R0FUF2_9BRAS, R0GCT0_9BRAS, R0GFI8_9BRAS, R0GHZ8_9BRAS, R0GZM2_9BRAS, R0H126_9BRAS, R0HQ94_9BRAS, R0HU11_9BRAS, R0IF71_9BRAS
Mixed, incl. EARP and GARP complex-interacting protein 1, and Katanin complex: R0GCT0_9BRAS, R0GHZ8_9BRAS, R0GZM2_9BRAS, R0H126_9BRAS, R0HU11_9BRAS
Negative regulation of response to water deprivation, and E3 ubiquitin protein ligase DRIP1-like: R0FEH5_9BRAS, R0G605_9BRAS, R0G766_9BRAS, R0GX91_9BRAS, R0HZ60_9BRAS
Mixed, incl. CUE domain, and Pterin 4 alpha carbinolamine dehydratase: R0EY84_9BRAS, R0F3N3_9BRAS, R0FI34_9BRAS, R0G7Z5_9BRAS, R0G9H2_9BRAS, R0GL01_9BRAS, R0GN19_9BRAS, R0GPN9_9BRAS, R0GRB8_9BRAS, R0GV97_9BRAS, R0HHB2_9BRAS, R0HM54_9BRAS
Mixed, incl. Pterin 4 alpha carbinolamine dehydratase, and Probable E3 ubiquitin-protein ligase XERICO-like: R0EY84_9BRAS, R0FI34_9BRAS, R0G7Z5_9BRAS, R0GRB8_9BRAS, R0HHB2_9BRAS, R0HM54_9BRAS
CUE domain, and Regulation of endocytosis: R0F3N3_9BRAS, R0G9H2_9BRAS, R0GL01_9BRAS, R0GN19_9BRAS, R0GPN9_9BRAS
Mixed, incl. Rft protein, and ER Quality Control Compartment (ERQC): R0FB13_9BRAS, R0FHA3_9BRAS, R0FIB9_9BRAS, R0G992_9BRAS, R0GDZ4_9BRAS, R0GGH1_9BRAS, R0GGL5_9BRAS, R0GZN4_9BRAS, R0H0S2_9BRAS, R0H6E7_9BRAS, R0HEA0_9BRAS, R0HGT5_9BRAS, R0HHW1_9BRAS, R0HJ59_9BRAS, R0HQ02_9BRAS, R0HWB1_9BRAS, R0HWG5_9BRAS, R0I1V6_9BRAS, R0I7C8_9BRAS, R0IQ87_9BRAS
Mixed, incl. Rft protein, and Zinc finger C-x8-C-x5-C-x3-H type (and similar): R0FHA3_9BRAS, R0FIB9_9BRAS, R0G992_9BRAS, R0GGL5_9BRAS, R0GZN4_9BRAS, R0H0S2_9BRAS, R0H6E7_9BRAS, R0HGT5_9BRAS, R0HHW1_9BRAS, R0HJ59_9BRAS, R0HQ02_9BRAS, R0HWB1_9BRAS, R0HWG5_9BRAS, R0I1V6_9BRAS, R0IQ87_9BRAS
Mixed, incl. CHY zinc finger, and Ariadne domain: R0FHA3_9BRAS, R0G992_9BRAS, R0GGL5_9BRAS, R0H0S2_9BRAS, R0H6E7_9BRAS, R0HGT5_9BRAS, R0HQ02_9BRAS, R0IQ87_9BRAS
Mixed, incl. Zinc finger C-x8-C-x5-C-x3-H type (and similar), and Ubiquitin carboxyl-terminal hydrolase: R0GZN4_9BRAS, R0HHW1_9BRAS, R0HJ59_9BRAS, R0HWB1_9BRAS, R0HWG5_9BRAS
